MapMan bin: Chromatin organisation > post-translational histone modification > histone lysine methylation > histone methylation reader activities > histone H3K36 methylation reader (EML)
Species: Sorghum bicolor
Database: MapMan bin assignment (PLAZA 5.0)
Identifier: 12.3.3.9.2
Parent bin: Chromatin organisation > post-translational histone modification > histone lysine methylation > histone methylation reader activities

Genes assigned to this bin (5):
LOC8063462, LOC8062031, LOC8069905, LOC8064023, LOC8064855
